# Amino sugar and nucleotide sugar metabolism - Paenibacillus graminis
KEGG pathway pgm00520
Organism: Paenibacillus graminis (Prokaryotes > Bacteria > Bacilli > Paenibacillus)
Projected from a reference pathway through KEGG orthologs, so not all of it need apply to this organism.
Class: Metabolism > Glycan biosynthesis and metabolism

UDP-MurNAc biosynthesis, Fru-6P => UDP-MurNAc (module M00995, complete in this genome):
1. D-Fructose 6-phosphate => D-Glucosamine 6-phosphate. L-Glutamine + D-Fructose 6-phosphate <=> L-Glutamate + D-Glucosamine 6-phosphate (R00768, EC 2.6.1.16). Catalysed by glutamine---fructose-6-phosphate transaminase (isomerizing): PGRAT_28850.
2. D-Glucosamine 6-phosphate <=> alpha-D-Glucosamine 1-phosphate. alpha-D-Glucosamine 1-phosphate <=> D-Glucosamine 6-phosphate (R02060, EC 5.4.2.10). Catalysed by phosphoglucosamine mutase: PGRAT_28860.
3. alpha-D-Glucosamine 1-phosphate => N-Acetyl-alpha-D-glucosamine 1-phosphate. Acetyl-CoA + alpha-D-Glucosamine 1-phosphate <=> CoA + N-Acetyl-alpha-D-glucosamine 1-phosphate (R05332, EC 2.3.1.157). Catalysed by bifunctional UDP-N-acetylglucosamine pyrophosphorylase / glucosamine-1-phosphate N-acetyltransferase: glmU (PGRAT_00185).
4. N-Acetyl-alpha-D-glucosamine 1-phosphate => UDP-N-acetyl-alpha-D-glucosamine. UTP + N-Acetyl-alpha-D-glucosamine 1-phosphate <=> Diphosphate + UDP-N-acetyl-alpha-D-glucosamine (R00416, EC 2.7.7.23). Catalysed by bifunctional UDP-N-acetylglucosamine pyrophosphorylase / glucosamine-1-phosphate N-acetyltransferase: glmU.
5. UDP-N-acetyl-alpha-D-glucosamine => UDP-N-acetyl-3-(1-carboxyvinyl)-D-glucosamine. Phosphoenolpyruvate + UDP-N-acetyl-alpha-D-glucosamine <=> UDP-N-acetyl-3-(1-carboxyvinyl)-D-glucosamine + Orthophosphate (R00660, EC 2.5.1.7). Catalysed by UDP-N-acetylglucosamine 1-carboxyvinyltransferase: PGRAT_00605, PGRAT_24550, PGRAT_30135.
6. UDP-N-acetyl-3-(1-carboxyvinyl)-D-glucosamine => UDP-N-acetylmuramate. UDP-N-acetylmuramate + NAD+ <=> UDP-N-acetyl-3-(1-carboxyvinyl)-D-glucosamine + NADH + H+ (R03191, EC 1.3.1.98). Catalysed by UDP-N-acetylmuramate dehydrogenase: murB (PGRAT_16860). Alternatively: UDP-N-acetylmuramate + NADP+ <=> UDP-N-acetyl-3-(1-carboxyvinyl)-D-glucosamine + NADPH + H+ (R03192, EC 1.3.1.98). Catalysed by UDP-N-acetylmuramate dehydrogenase: murB.

UDP-Glc biosynthesis, Glc => UDP-Glc (module M00549, complete in this genome):
1. alpha-D-Glucose => alpha-D-Glucose 6-phosphate. ATP + alpha-D-Glucose <=> ADP + alpha-D-Glucose 6-phosphate (R01786, EC 2.7.1.2). Catalysed by glucokinase: PGRAT_00845.
2. alpha-D-Glucose 6-phosphate <=> D-Glucose 1-phosphate. D-Glucose 1-phosphate <=> alpha-D-Glucose 6-phosphate (R00959, EC 5.4.2.2). Catalysed by phosphoglucomutase: PGRAT_30090.
3. D-Glucose 1-phosphate <=> UDP-glucose. UTP + D-Glucose 1-phosphate <=> Diphosphate + UDP-glucose (R00289, EC 2.7.7.9). Catalysed by UTP--glucose-1-phosphate uridylyltransferase: PGRAT_03270, PGRAT_05570, PGRAT_29670.

UDP-Gal biosynthesis, Gal => UDP-Gal (module M00554, complete in this genome):
1. alpha-D-Galactose => alpha-D-Galactose 1-phosphate. ATP + alpha-D-Galactose <=> ADP + alpha-D-Galactose 1-phosphate (R01092, EC 2.7.1.6). Catalysed by galactokinase: PGRAT_09545.
2. alpha-D-Galactose 1-phosphate <=> UDP-alpha-D-galactose. UDP-glucose + alpha-D-Galactose 1-phosphate <=> D-Glucose 1-phosphate + UDP-alpha-D-galactose (R00955, EC 2.7.7.12). Catalysed by UDPglucose--hexose-1-phosphate uridylyltransferase: PGRAT_09555.

UDP-Galf biosynthesis, UDP-Glc => UDP-Galf (module M01004, complete in this genome):
1. UDP-glucose <=> UDP-alpha-D-galactose (R00291, EC 5.1.3.2). Catalysed by UDP-glucose 4-epimerase: PGRAT_09550.
2. UDP-alpha-D-galactose <=> UDP-alpha-D-galactofuranose (R00505, EC 5.4.99.9). Catalysed by UDP-galactopyranose mutase: PGRAT_23615.

GDP-Man biosynthesis, Fru-6P => GDP-Man (module M01000, partly present):
1. D-Fructose 6-phosphate <=> D-Mannose 6-phosphate. D-Mannose 6-phosphate <=> D-Fructose 6-phosphate (R00772, EC 5.3.1.8). Catalysed by mannose-6-phosphate isomerase: PGRAT_07395.
2. D-Mannose 6-phosphate <=> D-Mannose 1-phosphate. Reaction R01818. No gene is listed for this step.
3. D-Mannose 1-phosphate <=> GDP-mannose. GTP + D-Mannose 1-phosphate <=> Diphosphate + GDP-mannose (R00885, EC 2.7.7.13). Catalysed by mannose-1-phosphate guanylyltransferase: PGRAT_01945, PGRAT_05630, PGRAT_12360.

Further reactions:
UDP-glucose => UDP-glucuronate. UDP-glucose + H2O + 2 NAD+ <=> UDP-glucuronate + 2 NADH + 2 H+ (R00286, EC 1.1.1.22). Catalysed by UDPglucose 6-dehydrogenase: PGRAT_05625, PGRAT_25965.
D-Glucosamine 6-phosphate => D-Fructose 6-phosphate. D-Glucosamine 6-phosphate + H2O <=> D-Fructose 6-phosphate + Ammonia (R00765, EC 3.5.99.6). Catalysed by glucosamine-6-phosphate deaminase: PGRAT_26570.
UDP-N-acetyl-alpha-D-glucosamine <=> UDP-N-acetyl-D-mannosamine (R00420, EC 5.1.3.14). Catalysed by UDP-N-acetylglucosamine 2-epimerase (non-hydrolysing): PGRAT_26625, PGRAT_30195.
Chitin => N-Acetyl-D-glucosamine. Chitin + H2O <=> N-Acetyl-D-glucosamine + Chitin (R01206, EC 3.2.1.14). Catalysed by chitinase: PGRAT_26320.
N-Acetyl-D-mannosamine 6-phosphate <=> N-Acetyl-D-glucosamine 6-phosphate. N-Acetyl-D-glucosamine 6-phosphate <=> N-Acetyl-D-mannosamine 6-phosphate (R02087, EC 5.1.3.9). Catalysed by N-acylglucosamine-6-phosphate 2-epimerase: PGRAT_26290.
N-Acetyl-D-glucosamine 6-phosphate => D-Glucosamine 6-phosphate. N-Acetyl-D-glucosamine 6-phosphate + H2O <=> D-Glucosamine 6-phosphate + Acetate (R02059, EC 3.5.1.25). Catalysed by N-acetylglucosamine-6-phosphate deacetylase: PGRAT_26575.
N-Acetyl-D-glucosamine => N-Acetyl-D-glucosamine 6-phosphate. Protein N(pi)-phospho-L-histidine + N-Acetyl-D-glucosamine <=> Protein histidine + N-Acetyl-D-glucosamine 6-phosphate (R05199, EC 2.7.1.193). Catalysed by sugar PTS system EIIA component: PGRAT_14760, PGRAT_22915; N-acetylglucosamine PTS system EIICBA or EIICB component: PGRAT_14765.
Chitin => Chitobiose. Chitin + H2O <=> Chitobiose + Chitin (R02334, EC 3.2.1.14). Catalysed by chitinase: PGRAT_26320.
Chitobiose => N-Acetyl-D-glucosamine. Chitobiose + H2O <=> 2 N-Acetyl-D-glucosamine (R00022, EC 3.2.1.52). Catalysed by beta-N-acetylhexosaminidase: PGRAT_01590, PGRAT_15015.
N-Acetylmuramic acid 6-phosphate <=> N-Acetyl-D-glucosamine 6-phosphate. (R)-Lactate + N-Acetyl-D-glucosamine 6-phosphate <=> N-Acetylmuramic acid 6-phosphate + H2O (R08555, EC 4.2.1.126). Catalysed by N-acetylmuramic acid 6-phosphate etherase: murQ (PGRAT_22935).
N-Acetylmuramate => N-Acetylmuramic acid 6-phosphate. N-Acetylmuramate + Protein N(pi)-phospho-L-histidine <=> N-Acetylmuramic acid 6-phosphate + Protein histidine (R08559, EC 2.7.1.192). Catalysed by sugar PTS system EIIA component: PGRAT_14760, PGRAT_22915.
alpha-D-Glucose 6-phosphate <=> beta-D-Fructose 6-phosphate (R02740, EC 5.3.1.9). Catalysed by glucose-6-phosphate isomerase: PGRAT_07010.
alpha-D-Glucose 6-phosphate <=> D-Fructose 6-phosphate (R13199, EC 5.3.1.9). Catalysed by glucose-6-phosphate isomerase: PGRAT_07010.
D-Glucose 1-phosphate <=> ADP-glucose. ATP + D-Glucose 1-phosphate <=> Diphosphate + ADP-glucose (R00948, EC 2.7.7.27). Catalysed by glucose-1-phosphate adenylyltransferase: glgC (PGRAT_03290), PGRAT_03295, glgC (PGRAT_17185).
D-Glucose 1-phosphate => dTDP-glucose. dTTP + D-Glucose 1-phosphate <=> Diphosphate + dTDP-glucose (R02328, EC 2.7.7.24). Catalysed by glucose-1-phosphate thymidylyltransferase: PGRAT_25955, PGRAT_26725, PGRAT_29655, PGRAT_31615, PGRAT_31850.
1,4-beta-D-Xylan => D-Xylose. D-Xylose + 1,4-beta-D-Xylan <=> 1,4-beta-D-Xylan + H2O (R01433, EC 3.2.1.37). Catalysed by xylan 1,4-beta-xylosidase: PGRAT_10610, PGRAT_22520, PGRAT_23035, PGRAT_23575, PGRAT_23745; xylan 1,4-beta-xylosidase: PGRAT_18025, PGRAT_22510.
UDP-L-arabinose <=> UDP-L-arabinofuranose (R09009, EC 5.4.99.9). Catalysed by UDP-galactopyranose mutase: PGRAT_23615.
Arabinan => L-Arabinose. Arabinan + H2O <=> Arabinan + L-Arabinose (R01762, EC 3.2.1.55). Catalysed by alpha-L-arabinofuranosidase: PGRAT_09050, PGRAT_09795, PGRAT_12555; arabinoxylan arabinofuranohydrolase: PGRAT_09335.
D-Fructose => D-Fructose 6-phosphate. ATP + D-Fructose <=> ADP + D-Fructose 6-phosphate (R00760, EC 2.7.1.4). Catalysed by fructokinase: PGRAT_08545, PGRAT_09885.
D-Glucose => alpha-D-Glucose 6-phosphate. Protein N(pi)-phospho-L-histidine + D-Glucose <=> Protein histidine + alpha-D-Glucose 6-phosphate (R02738, EC 2.7.1.199). Catalysed by sugar PTS system EIIA component: PGRAT_14760, PGRAT_22915; glucose PTS system EIICBA or EIICB component: PGRAT_09590, PGRAT_13270.

Modules complete in this genome:
UDP-Glc biosynthesis, Glc => UDP-Glc (M00549)
UDP-Gal biosynthesis, Gal => UDP-Gal (M00554)
UDP-GlcNAc biosynthesis, prokaryotes, Fru-6P => UDP-GlcNAc (M00909)
UDP-MurNAc biosynthesis, Fru-6P => UDP-MurNAc (M00995)
UDP-Galf biosynthesis, UDP-Glc => UDP-Galf (M01004)
